A KEGG organism pathway
Organism: Bifidobacterium pseudolongum (Prokaryotes > Bacteria > Actinomycetota > Bifidobacterium)
The steps and any description are KEGG's general ones. This genome's genes are matched to them by orthology.

Reactions
* 2-Oxo-3-hydroxy-4-phosphobutanoate <=> O-Phospho-4-hydroxy-L-threonine. O-Phospho-4-hydroxy-L-threonine + 2-Oxoglutarate <=> 2-Oxo-3-hydroxy-4-phosphobutanoate + L-Glutamate (R05085, EC 2.6.1.52). Catalysed by phosphoserine aminotransferase: AH67_02500.
* D-Ribose 5-phosphate + D-Glyceraldehyde 3-phosphate + L-Glutamine => Pyridoxal phosphate. D-Ribose 5-phosphate + D-Glyceraldehyde 3-phosphate + L-Glutamine <=> Pyridoxal phosphate + L-Glutamate + 3 H2O + Orthophosphate (R10089, EC 4.3.3.6). Catalysed by pyridoxal 5'-phosphate synthase pdxS subunit: AH67_07530; pyridoxal 5'-phosphate synthase pdxT subunit: AH67_07535.
* O-Phospho-4-hydroxy-L-threonine => 4-Hydroxy-L-threonine. O-Phospho-4-hydroxy-L-threonine + H2O <=> 4-Hydroxy-L-threonine + Orthophosphate (R05086, EC 4.2.3.1). Catalysed by threonine synthase: AH67_04025.
* Pyridoxine <=> Pyridoxal. Pyridoxine + NADP+ <=> Pyridoxal + NADPH + H+ (R01708, EC 1.1.1.65). Catalysed by pyridoxine 4-dehydrogenase: AH67_01785.
* Pyridoxal => Pyridoxal phosphate. ATP + Pyridoxal <=> ADP + Pyridoxal phosphate (R00174, EC 2.7.1.35). Catalysed by pyridoxine kinase: AH67_05810.
* Pyridoxine => Pyridoxine phosphate. ATP + Pyridoxine <=> ADP + Pyridoxine phosphate (R01909, EC 2.7.1.35). Catalysed by pyridoxine kinase: AH67_05810.
* Pyridoxamine => Pyridoxamine phosphate. ATP + Pyridoxamine <=> ADP + Pyridoxamine phosphate (R02493, EC 2.7.1.35). Catalysed by pyridoxine kinase: AH67_05810.

Name of this pathway: Vitamin B6 metabolism - Bifidobacterium pseudolongum
KEGG pathway bpsp00750
Class: Metabolism > Metabolism of cofactors and vitamins

Modules complete in this genome
* Pyridoxal phosphate biosynthesis, R5P + glyceraldehyde-3P + glutamine => pyridoxal-P (M00916)
